GDP-L-fucose biosynthesis via de novo pathway in Methylobacterium currus

Class: Nucleotide-sugar biosynthesis. Proteins placed by automatic annotation (unreviewed entries).

Sub-pathway: GDP-L-fucose from GDP-alpha-D-mannose
Step 2 of 2: GDP-L-fucose synthase (EC 1.1.1.271). Genes: fcl (DA075_13680, A0A2R4WJX0)
  GDP-beta-L-fucose + NADP(+) = GDP-4-dehydro-alpha-D-rhamnose + NADPH + H(+) [RHEA:18885]
